# Vibrio cholerae infection - Dasypus novemcinctus (nine-banded armadillo)
KEGG pathway dnm05110
Organism: Dasypus novemcinctus (nine-banded armadillo) (Eukaryotes > Animals > Mammals > other Eutheria)
The steps and any description are KEGG's general ones. This genome's genes are matched to them by orthology.
Class: Human Diseases > Infectious disease: bacterial

Cholera toxin (CTX) is one of the main virulence factors of Vibrio cholerae. Once secreted, CTX B-chain (CTXB) binds to ganglioside GM1 on the surface of the host's cells. After binding takes place, the entire CTX complex is carried from plasma membrane (PM) to endoplasmic reticulum (ER). In the ER, the A-chain (CTXA) is recognized by protein disulfide isomerase (PDI), unfolded, and delivered to the membrane where the membrane-associated ER-oxidase, Ero1, oxidizes PDI to release the CTXA into the protein-conducting channel, Sec61. CTXA is then retro-translocated to the cytosol and induces water and electrolyte secretion by increasing cAMP levels via adenylate cyclase (AC) to exert toxicity. Other than CTX, Vibrio cholerae generates several toxins that are perilous to eukaryotic cells. Zonula occludens toxin (ZOT) causes tight junction disruption through protein kinase C-dependent actin polymerization. RTX toxin (RtxA) causes actin depolymerization by covalently cross-linking actin monomers into dimers, trimers, and higher multimers. Vibrio cholerae cytolysin (VCC) is an important pore-forming toxin. The assembly of VCC anion channels in cells cause vacuolization and lysis.

Interactions and regulation (reference wiring, genes placed by orthology)
- Key: -> activation, -| inhibition, => induced expression, =| repressed expression, --- binding, -+- dissociation, ..> indirect effect, -/- lost interaction, ... state change.
- ATP6V1A group (ATP6V1A, ATP6V1B1, ATP6V1B2, ATP6V1C1, ATP6V1C2, ATP6V1D, ATP6V1E2, ATP6V1E1, ATP6V1F, ATP6V1G2, ATP6V1G3, ATP6V1G1, ATP6V0E2, ATP6V0E1, TCIRG1, ATP6V0A2, ATP6V0A4, ATP6V0A1, ATP6V0D2, ATP6V0D1, ATP6V1H, ATP6AP1, ATP6V0C, ATP6V0B, 101442355 [ATPeV1F], 101418970 [ATPeV1G], 101429654 [ATPeV1G], 101441323 [ATPeV1G]) -> H+ (phosphorylation)
- ERO1A -> PDIA4/101428829 [PDIA4]
- 101428152 [GNAS] -> ADCY3/ADCY9
- KCNQ1 -> Potassium cation (phosphorylation)
- KCNQ1 -> PRKACB/PRKACA/101413809 [PKA]; SLC12A2; ADCY3/ADCY9 (phosphorylation) via 3',5'-Cyclic AMP
- PRKACB/PRKACA/101413809 [PKA] -> ADCY3/ADCY9 (phosphorylation) via 3',5'-Cyclic AMP
- PRKACB/PRKACA/101413809 [PKA] -> CFTR (phosphorylation)
- CFTR -> Cl- (phosphorylation)
- SLC12A2 -> Potassium cation; Sodium cation; Cl- (phosphorylation)
- SLC12A2 -> PRKACB/PRKACA/101413809 [PKA]; ADCY3/ADCY9 (phosphorylation) via 3',5'-Cyclic AMP
- PRKCA -> PLCG1/PLCG2 (phosphorylation) via Diacylglycerol
- PRKCA -> ACTG1 group (ACTG1, 101411761 [ACTB_G1], 101428967 [ACTB_G1], 101440550 [ACTB_G1], 101442163 [ACTB_G1]) (phosphorylation)

Genes
- PLCG1 (101411498): 1-phosphatidylinositol 4,5-bisphosphate phosphodiesterase gamma-1 [K01116; EC 3.1.4.11]
- ATP6V1H (101439037): V-type proton ATPase subunit H isoform X1 [K02144]
- ATP6V1A (101423869): V-type proton ATPase catalytic subunit A [K02145; EC 7.1.2.2]
- ATP6V0D2 (101430782): V-type proton ATPase subunit d 2 isoform X1 [K02146]
- ATP6V0D1 (101439719): V-type proton ATPase subunit d 1 [K02146]
- ATP6V1B1 (101419014): V-type proton ATPase subunit B, kidney isoform [K02147]
- ATP6V1B2 (101429637): V-type proton ATPase subunit B, brain isoform [K02147]
- ATP6V1C1 (101428578): V-type proton ATPase subunit C 1 [K02148]
- ATP6V1C2 (101435586): V-type proton ATPase subunit C 2 isoform X4 [K02148]
- ATP6V1D (101427733): V-type proton ATPase subunit D [K02149]
- ATP6V1E2 (101411644): V-type proton ATPase subunit E 2 [K02150]
- ATP6V1E1 (101433846): V-type proton ATPase subunit E 1 [K02150]
- ATP6V1F (101429634): V-type proton ATPase subunit F [K02151]
- 101442355: V-type H+-transporting ATPase subunit F [K02151]
- ATP6V1G2 (101414894): V-type proton ATPase subunit G 2 isoform X1 [K02152]
- 101418970: V-type H+-transporting ATPase subunit G [K02152]
- ATP6V1G3 (101420809): V-type proton ATPase subunit G 3 [K02152]
- 101429654: V-type H+-transporting ATPase subunit G [K02152]
- 101441323: V-type H+-transporting ATPase subunit G [K02152]
- ATP6V1G1 (101443829): V-type proton ATPase subunit G 1 [K02152]
- ATP6V0E2 (101431715): V-type proton ATPase subunit e 2 [K02153]
- ATP6V0E1 (111765656): V-type proton ATPase subunit e 1 [K02153]
- TCIRG1 (101413115): V-type proton ATPase 116 kDa subunit a [K02154]
- ATP6V0A2 (101413935): V-type proton ATPase 116 kDa subunit a [K02154]
- ATP6V0A4 (101435750): V-type proton ATPase 116 kDa subunit a [K02154]
- ATP6V0A1 (101446774): V-type proton ATPase 116 kDa subunit a isoform X5 [K02154]
- ATP6V0C (101442162): V-type proton ATPase 16 kDa proteolipid subunit [K02155]
- PRKCA (101447838): protein kinase C alpha type isoform X1 [K02677; EC 2.7.11.13]
- ATP6V0B (101437187): V-type proton ATPase 21 kDa proteolipid subunit [K03661]
- ATP6AP1 (101443121): V-type proton ATPase subunit S1 [K03662]
- 101413809: cAMP-dependent protein kinase type 2 [K04345; EC 2.7.11.11]
- PRKACB (101423692): LOW QUALITY PROTEIN: cAMP-dependent protein kinase catalytic subunit beta [K04345; EC 2.7.11.11]
- PRKACA (101445596): uncharacterized protein LOC101445596 [K04345; EC 2.7.11.11]
- 101428152: guanine nucleotide-binding protein G(s) subunit alpha [K04632]
- KCNQ1 (101412385): potassium voltage-gated channel subfamily KQT member 1 [K04926]
- CFTR (101433838): cystic fibrosis transmembrane conductance regulator [K05031; EC 5.6.1.6]
- 101411761: actin, clone 302-like [K05692]
- ACTG1 (101419023): actin, cytoplasmic 1 [K05692]
- 101428967: actin, cytoplasmic 1-like [K05692]
- 101440550: LOW QUALITY PROTEIN: actin, clone 302-like [K05692]
- 101442163: actin, clone 302-like [K05692]
- TJP1 (101412669): tight junction protein ZO-1 [K05701]
- PLCG2 (101428386): LOW QUALITY PROTEIN: 1-phosphatidylinositol 4,5-bisphosphate phosphodiesterase gamma-2 [K05859; EC 3.1.4.11]
- TJP2 (101435840): tight junction protein 2 [K06098]
- 111760796: LOW QUALITY PROTEIN: protein transport protein Sec61 subunit gamma-like [K07342]
- SEC61G (111764501): protein transport protein Sec61 subunit gamma [K07342]
- 111765996: protein transport protein Sec61 subunit gamma-like [K07342]
- 101417169: LOW QUALITY PROTEIN: ADP-ribosylation factor 2-like [K07937]
- ARF1 (101446137): ADP-ribosylation factor 1 [K07937]
- ADCY3 (101411573): adenylate cyclase type 3 [K08043; EC 4.6.1.1]
- ADCY9 (101442901): adenylate cyclase type 9 [K08049; EC 4.6.1.1]
- SEC61B (101411140): protein transport protein Sec61 subunit beta [K09481]
- PDIA4 (101417507): protein disulfide-isomerase A4 [K09582; EC 5.3.4.1]
- 101428829: protein disulfide-isomerase A4 [K09582; EC 5.3.4.1]
- KDELR3 (101412816): ER lumen protein-retaining receptor 3 [K10949]
- KDELR1 (101418239): ER lumen protein-retaining receptor 1 [K10949]
- KDELR2 (101419636): ER lumen protein-retaining receptor 2 [K10949]
- ERO1A (101428798): ERO1-like protein alpha [K10950; EC 1.8.4.-]
- SLC12A2 (101411063): solute carrier family 12 member 2 isoform X1 [K10951]
- SEC61A2 (101414162): protein transport protein Sec61 subunit alpha isoform X1 [K10956]
- SEC61A1 (101438398): protein transport protein Sec61 subunit alpha [K10956]
